UMP biosynthesis via salvage pathway in Vibrio azureus NBRC 104587

Class: Pyrimidine metabolism. Proteins placed by automatic annotation (unreviewed entries).

Sub-pathway: UMP from uridine
Step 1 of 1: uridine/cytidine kinase (EC 2.7.1.48). Genes: udk (VAZ01S_002_00220, U3AK29)
  uridine + ATP = UMP + ADP + H(+) [RHEA:16825]
  cytidine + ATP = CMP + ADP + H(+) [RHEA:24674]

Sub-pathway: uracil from uridine (phosphorylase route)
Step 1 of 1: uridine phosphorylase (EC 2.4.2.3); pyrimidine-nucleoside phosphorylase (EC 2.4.2.2). Genes: udp (VAZ01S_016_00300, U3A4E2)
  uridine + phosphate = alpha-D-ribose 1-phosphate + uracil [RHEA:24388]

Sub-pathway: UMP from uracil
Step 1 of 1: uracil phosphoribosyltransferase (EC 2.4.2.9). Genes: upp (VAZ01S_031_00330, U3APY9)
  UMP + diphosphate = 5-phospho-alpha-D-ribose 1-diphosphate + uracil [RHEA:13017]
